# Lysine degradation - Sulfitobacter alexandrii
KEGG pathway suam00310
Organism: Sulfitobacter alexandrii (Prokaryotes > Bacteria > Alphaproteobacteria > Sulfitobacter)
The steps and any description are KEGG's general ones. This genome's genes are matched to them by orthology.
Class: Metabolism > Amino acid metabolism

## Lysine degradation, bacteria, L-lysine => glutarate => succinate/acetyl-CoA (module M00957, complete in this genome)
1. L-Lysine => 5-Aminopentanamide. L-Lysine + Oxygen <=> 5-Aminopentanamide + CO2 + H2O (R00449, EC 1.13.12.2). Catalysed by lysine 2-monooxygenase: BOO69_20305.
2. 5-Aminopentanamide => 5-Aminopentanoate. 5-Aminopentanamide + H2O <=> 5-Aminopentanoate + Ammonia (R02273, EC 3.5.1.30). Catalysed by 5-aminopentanamidase: BOO69_20310.
3. 5-Aminopentanoate <=> 5-Oxopentanoate. 5-Aminopentanoate + 2-Oxoglutarate <=> 5-Oxopentanoate + L-Glutamate (R02274, EC 2.6.1.48). Catalysed by 4-aminobutyrate aminotransferase / (S)-3-amino-2-methylpropionate transaminase / 5-aminovalerate transaminase: BOO69_00115.
4. 5-Oxopentanoate <=> Glutarate. 5-Oxopentanoate + NAD+ + H2O <=> Glutarate + NADH + H+ (R02401, EC 1.2.1.20). Catalysed by succinate-semialdehyde dehydrogenase / glutarate-semialdehyde dehydrogenase: gabD (BOO69_00910), BOO69_02855, BOO69_04530, BOO69_13325, BOO69_22520.
5. Glutarate + 2-Oxoglutarate => (S)-2-Hydroxyglutarate + Succinate. Reaction R12216. No gene is listed for this step.
6. (S)-2-Hydroxyglutarate => 2-Oxoglutarate. Reaction R12217. No gene is listed for this step.
7. From the product of step 4: Glutarate => Glutaryl-CoA. Glutarate + Succinyl-CoA <=> Glutaryl-CoA + Succinate (R13035, EC 2.8.3.-). Catalysed by glutaryl-CoA transferase: BOO69_16780.
8. Glutaryl-CoA => Crotonoyl-CoA. Glutaryl-CoA + Electron-transferring flavoprotein <=> Crotonoyl-CoA + Reduced electron-transferring flavoprotein + CO2 (R02488, EC 1.3.8.6). Catalysed by glutaryl-CoA dehydrogenase: BOO69_04455.
9. Crotonoyl-CoA => (S)-3-Hydroxybutanoyl-CoA. (S)-3-Hydroxybutanoyl-CoA <=> Crotonoyl-CoA + H2O (R03026, EC 4.2.1.17). Catalysed by 3-hydroxyacyl-CoA dehydrogenase / enoyl-CoA hydratase / 3-hydroxybutyryl-CoA epimerase: BOO69_04340, BOO69_15080.
10. (S)-3-Hydroxybutanoyl-CoA <=> Acetoacetyl-CoA. (S)-3-Hydroxybutanoyl-CoA + NAD+ <=> Acetoacetyl-CoA + NADH + H+ (R01975, EC 1.1.1.35). Catalysed by 3-hydroxyacyl-CoA dehydrogenase / enoyl-CoA hydratase / 3-hydroxybutyryl-CoA epimerase: BOO69_04340, BOO69_15080.
11. Acetoacetyl-CoA => Acetyl-CoA. 2 Acetyl-CoA <=> CoA + Acetoacetyl-CoA (R00238, EC 2.3.1.9). Catalysed by acetyl-CoA C-acetyltransferase: BOO69_02375, BOO69_04350, BOO69_15075, BOO69_15785, BOO69_16590, BOO69_17580.

## Further reactions
* [Dihydrolipoyllysine-residue succinyltransferase] S-glutaryldihydrolipoyllysine => Glutaryl-CoA. Glutaryl-CoA + Enzyme N6-(dihydrolipoyl)lysine <=> CoA + [Dihydrolipoyllysine-residue succinyltransferase] S-glutaryldihydrolipoyllysine (R02571, EC 2.3.1.61). Catalysed by 2-oxoglutarate dehydrogenase E2 component (dihydrolipoamide succinyltransferase): BOO69_13755.
* Enzyme N6-(dihydrolipoyl)lysine => Enzyme N6-(lipoyl)lysine. Enzyme N6-(dihydrolipoyl)lysine + NAD+ <=> Enzyme N6-(lipoyl)lysine + NADH + H+ (R07618, EC 1.8.1.4). Catalysed by dihydrolipoyl dehydrogenase: BOO69_10485, BOO69_13775.
* D-Lysine <=> 6-Amino-2-oxohexanoate. D-Lysine + 2-Oxo acid <=> 6-Amino-2-oxohexanoate + D-Amino acid (R02851, EC 2.6.1.21). Catalysed by D-alanine transaminase: BOO69_01395.
* L-Hydroxylysine => 5-Phosphooxy-L-lysine. GTP + L-Hydroxylysine <=> GDP + 5-Phosphooxy-L-lysine (R03378, EC 2.7.1.81). Catalysed by hydroxylysine kinase: BOO69_14270.
* 4-Trimethylammoniobutanal => 4-Trimethylammoniobutanoate. 4-Trimethylammoniobutanal + NAD+ + H2O <=> 4-Trimethylammoniobutanoate + NADH + H+ (R03283, EC 1.2.1.3). Catalysed by aldehyde dehydrogenase (NAD+): BOO69_16395, BOO69_16530.

## Compounds on the reference map, across all species
Acetyl-CoA; 2-Oxoglutarate; Glycine; Succinate; L-Lysine; Thiamin diphosphate; Butanoyl-CoA; Acetoacetate; 2-Oxoadipate; Acetoacetyl-CoA; L-Pipecolate; 5-Aminopentanoate; N6-(L-1,3-Dicarboxypropyl)-L-lysine; (S)-2,3,4,5-Tetrahydropyridine-2-carboxylate; Carnitine; Glutarate; Glutaryl-CoA; D-Lysine; Crotonoyl-CoA; L-2-Aminoadipate; 5-Aminopentanamide; (R)-2-Hydroxyglutarate; (3S)-3,6-Diaminohexanoate; (S)-3-Hydroxybutanoyl-CoA; 4-Trimethylammoniobutanal; 4-Trimethylammoniobutanoate; (3S,5S)-3,5-Diaminohexanoate; Procollagen 5-hydroxy-L-lysine; (3S)-3-Hydroxy-N6,N6,N6-trimethyl-L-lysine; Cadaverine; Protein lysine; N6-Acetyl-L-lysine; 5-Acetamidopentanoate; (S)-2-Hydroxyglutarate; 6-Amino-2-oxohexanoate; 5-Oxopentanoate; 5-Phosphooxy-L-lysine; (S)-5-Amino-3-oxohexanoic acid; N6,N6,N6-Trimethyl-L-lysine; D-Lysopine; L-2-Aminoadipate 6-semialdehyde; Delta1-Piperideine-2-carboxylate; 5-(D-Galactosyloxy)-L-lysine-procollagen; (2R,5S)-2,5-Diaminohexanoate; L-3-Aminobutyryl-CoA; Protein N6-methyl-L-lysine; Protein N6,N6-dimethyl-L-lysine; Protein N6,N6,N6-trimethyl-L-lysine; 6-Acetamido-2-oxohexanoate; 2-Amino-5-oxohexanoate; [Dihydrolipoyllysine-residue succinyltransferase] S-glutaryldihydrolipoyllysine; 5-Aminopentanal; Enzyme N6-(lipoyl)lysine; Enzyme N6-(dihydrolipoyl)lysine; L-Hydroxylysine; 4-Carboxy-1-hydroxybutyryl-ThPP

## Modules complete in this genome
* Lysine degradation, bacteria, L-lysine => glutarate => succinate/acetyl-CoA (M00957)

## Related pathways
* Citrate cycle (TCA cycle); Lysine biosynthesis; Penicillin and cephalosporin biosynthesis; Biotin metabolism
